L-histidine biosynthesis in Trichoderma virens Gv29-8

Class: Amino-acid biosynthesis. Proteins placed by automatic annotation (unreviewed entries).

Sub-pathway: L-histidine from 5-phospho-alpha-D-ribose 1-diphosphate
Step 1 of 9: ATP phosphoribosyltransferase (EC 2.4.2.17). Genes: TRIVIDRAFT_77969 (G9MGQ1)
  1-(5-phospho-beta-D-ribosyl)-ATP + diphosphate = 5-phospho-alpha-D-ribose 1-diphosphate + ATP [RHEA:18473]
Step 3 of 9: phosphoribosyl-AMP cyclohydrolase (EC 3.5.4.19); phosphoribosyl-ATP diphosphatase (EC 3.6.1.31); histidinol dehydrogenase (EC 1.1.1.23). Genes: TRIVIDRAFT_32969 (G9MIH7)
  1-(5-phospho-beta-D-ribosyl)-5'-AMP + H2O = 1-(5-phospho-beta-D-ribosyl)-5-[(5-phospho-beta-D-ribosylamino)methylideneamino]imidazole-4-carboxamide [RHEA:20049]
  1-(5-phospho-beta-D-ribosyl)-ATP + H2O = 1-(5-phospho-beta-D-ribosyl)-5'-AMP + diphosphate + H(+) [RHEA:22828]
  L-histidinol + 2 NAD(+) + H2O = L-histidine + 2 NADH + 3 H(+) [RHEA:20641]
Step 4 of 9: 1-(5-phosphoribosyl)-5-[(5-phosphoribosylamino)methylideneamino]imidazole-4-carboxamide isomerase (EC 5.3.1.16). Genes: TRIVIDRAFT_65524 (G9N9V7)
  1-(5-phospho-beta-D-ribosyl)-5-[(5-phospho-beta-D-ribosylamino)methylideneamino]imidazole-4-carboxamide = 5-[(5-phospho-1-deoxy-D-ribulos-1-ylimino)methylamino]-1-(5-phospho-beta-D-ribosyl)imidazole-4-carboxamide [RHEA:15469]
Step 5 of 9: imidazole glycerol-phosphate synthase (EC 4.3.2.10); glutaminase (EC 3.5.1.2). Genes: TRIVIDRAFT_31655 (G9MJ50)
  5-[(5-phospho-1-deoxy-D-ribulos-1-ylimino)methylamino]-1-(5-phospho-beta-D-ribosyl)imidazole-4-carboxamide + L-glutamine = D-erythro-1-(imidazol-4-yl)glycerol 3-phosphate + 5-amino-1-(5-phospho-beta-D-ribosyl)imidazole-4-carboxamide + L-glutamate + H(+) [RHEA:24793]
  L-glutamine + H2O = L-glutamate + NH4(+) [RHEA:15889]
Step 6 of 9: imidazoleglycerol-phosphate dehydratase (EC 4.2.1.19). Genes: TRIVIDRAFT_26720 (G9MZJ1)
  D-erythro-1-(imidazol-4-yl)glycerol 3-phosphate = 3-(imidazol-4-yl)-2-oxopropyl phosphate + H2O [RHEA:11040]
Step 8 of 9: histidinol-phosphatase (EC 3.1.3.15). Genes: TRIVIDRAFT_157484 (G9N2V8)
  L-histidinol phosphate + H2O = L-histidinol + phosphate [RHEA:14465]
